Pathway: Phospholipase D signaling pathway - Equus caballus (horse)
KEGG pathway ecb04072
Organism: Equus caballus (horse) (Eukaryotes > Animals > Mammals > Perissodactyla)
Projected from a reference pathway through KEGG orthologs, so not all of it need apply to this organism.
Class: Environmental Information Processing > Signal transduction

Phospholipase D (PLD) is an essential enzyme responsible for the production of the lipid second messenger phosphatidic acid (PA), which is involved in fundamental cellular processes, including membrane trafficking, actin cytoskeleton remodeling, cell proliferation and cell survival. PLD activity can be stimulated by a large number of cell surface receptors and is elaborately regulated by intracellular factors, including protein kinase C isoforms, small GTPases of the ARF, Rho and Ras families and the phosphoinositide, phosphatidylinositol 4,5-bisphosphate (PIP2). The PLD-produced PA activates signaling proteins and acts as a node within the membrane to which signaling proteins translocate. Several signaling proteins, including Raf-1 and mTOR, directly bind PA to mediate translocation or activation, respectively.

Interactions and regulation (reference wiring, genes placed by orthology)
  Key: -> activation, -| inhibition, => induced expression, =| repressed expression, --- binding, -+- dissociation, ..> indirect effect, -/- lost interaction, ... state change.
  EGF -> EGFR group (EGFR, PDGFRA, PDGFRB, KIT, INSR)
  EGFR group -> GRB2; SHC1 group (SHC1, SHC2, SHC3, SHC4); GAB1/GAB2; PTPN11/100146191 [PTPN11]; PIK3CD group (PIK3CD, PIK3CB, PIK3CA, PIK3R1, PIK3R3, PIK3R2)
  SHC1 group -> SOS1/SOS2
  SOS1/SOS2 -> HRAS group (HRAS, KRAS, NRAS, MRAS, RRAS, RRAS2, 100051785 [KRAS])
  HRAS group -> RALGDS group (RALGDS, 100052576 [RALGDS], 100054137 [RALGDS], 100056032 [RALGDS], 100063871 [RALGDS], 102147367 [RALGDS], 102148588 [RALGDS], 102149317 [RALGDS], 102149416 [RALGDS], 102149785 [RALGDS], 102150685 [RALGDS], 106780978 [RALGDS], 106781089 [RALGDS], 106781151 [RALGDS], 106781162 [RALGDS])
  RALGDS group -> RALA/RALB
  RALA/RALB -> PLD1/PLD2
  PLD1/PLD2 -> Phosphatidate
  Phosphatidate -> MTOR; SPHK2/SPHK1; RAF1; PIP5K1B/PIP5K1A/PIP5K1C
  RAF1 -> MAP2K1/MAP2K2 (phosphorylation)
  MAP2K1/MAP2K2 -> MAPK1/MAPK3 (phosphorylation)
  SPHK2/SPHK1 -> Sphingosine 1-phosphate
  PIP5K1B/PIP5K1A/PIP5K1C -> 1-Phosphatidyl-D-myo-inositol 4,5-bisphosphate
  1-Phosphatidyl-D-myo-inositol 4,5-bisphosphate -> PLD1/PLD2
  GRB2 -> SOS1/SOS2
  PTPN11/100146191 [PTPN11] -> SOS1/SOS2
  GAB1/GAB2 -> SOS1/SOS2
  PIK3CD group -> Phosphatidylinositol-3,4,5-trisphosphate
  Phosphatidylinositol-3,4,5-trisphosphate -> AKT3/AKT1/AKT2; ARF2/ARF1/ARF6; RHOA
  AKT3/AKT1/AKT2 -| TSC1/TSC2 (phosphorylation)
  TSC1/TSC2 -| RHEB
  RHEB -> MTOR
  RHOA -> PLD1/PLD2
  ARF2/ARF1/ARF6 -> PLD1/PLD2
  PDGFA group (PDGFA, PDGFB, PDGFD, PDGFC) -> EGFR group
  KITLG -> EGFR group
  INS -> EGFR group
  PLCG1/PLCG2 -> D-myo-Inositol 1,4,5-trisphosphate; Diacylglycerol
  Diacylglycerol -> PRKCA
  PRKCA -> PLD1/PLD2
  F2 -> AGTR1 group (AGTR1, F2R, GRM1, GRM2, GRM3, GRM4, GRM5, GRM6, GRM7, GRM8, AVPR1A, AVPR1B, AVPR2, LPAR1, LPAR2, LPAR3, LPAR4, LPAR5, LPAR6, PTGFR, CXCR2, LOC100058291)
  AGTR1 group -> PLCB4 group (PLCB4, PLCB1, PLCB3, PLCB2) (indirect effect)
  AGTR1 group -> GNA12; GNA13; GNAS/100050675 [GNAS]
  GNA12 -> PTK2B
  PTK2B -> RHOA
  PLCB4 group -> Diacylglycerol
  GNAS/100050675 [GNAS] -> ADCY1 group (ADCY1, ADCY2, ADCY3, ADCY4, ADCY5, ADCY6, ADCY7, ADCY8, ADCY9)
  ADCY1 group -> 3',5'-Cyclic AMP
  3',5'-Cyclic AMP -> RAPGEF3/RAPGEF4
  RAPGEF3/RAPGEF4 -> RRAS/RRAS2
  RRAS/RRAS2 -> PLD1/PLD2
  GNA13 -> PIK3CG/PIK3R6/PIK3R5
  PIK3CG/PIK3R6/PIK3R5 -> Phosphatidylinositol-3,4,5-trisphosphate
  Phosphatidylinositol-3,4,5-trisphosphate -> CYTH2 group (CYTH2, CYTH1, CYTH3, CYTH4)
  CYTH2 group -> ARF2/ARF1
  ARF2/ARF1 -> PLD1/PLD2
  AGT -> AGTR1 group
  100146643 [IGH] -> FCER1A group (FCER1A, MS4A2, FCER1G, LOC106782043)
  FCER1A group -> FYN; SYK
  FYN -> GAB2 (phosphorylation)
  GAB2 -> PIK3CD group
  SYK -> GAB2 (phosphorylation)
  AVP -> AGTR1 group
  Prostaglandin F2alpha -> AGTR1 group
  1-Acyl-sn-glycerol 3-phosphate -> AGTR1 group
  L-Glutamate -> AGTR1 group
  CXCL8 -> AGTR1 group

Genes
  PIP5K1B (100050520): phosphatidylinositol 4-phosphate 5-kinase type-1 beta isoform X1 [K00889; EC 2.7.1.68]
  PIP5K1A (100059655): phosphatidylinositol 4-phosphate 5-kinase type-1 alpha [K00889; EC 2.7.1.68]
  PIP5K1C (111774175): phosphatidylinositol 4-phosphate 5-kinase type-1 gamma isoform X1 [K00889; EC 2.7.1.68]
  DGKZ (100050499): diacylglycerol kinase zeta isoform X1 [K00901; EC 2.7.1.107]
  DGKA (100051662): diacylglycerol kinase alpha isoform X3 [K00901; EC 2.7.1.107]
  DGKQ (100051976): diacylglycerol kinase theta isoform X3 [K00901; EC 2.7.1.107]
  DGKB (100052717): diacylglycerol kinase beta isoform X1 [K00901; EC 2.7.1.107]
  DGKE (100056676): diacylglycerol kinase epsilon isoform X1 [K00901; EC 2.7.1.107]
  DGKH (100060528): diacylglycerol kinase eta isoform X8 [K00901; EC 2.7.1.107]
  DGKK (100063191): diacylglycerol kinase kappa [K00901; EC 2.7.1.107]
  DGKI (100064856): diacylglycerol kinase iota isoform X1 [K00901; EC 2.7.1.107]
  DGKD (100065016): diacylglycerol kinase delta isoform X3 [K00901; EC 2.7.1.107]
  DGKG (100067985): diacylglycerol kinase gamma isoform X1 [K00901; EC 2.7.1.107]
  PIK3CD (100051623): phosphatidylinositol 4,5-bisphosphate 3-kinase catalytic subunit delta isoform isoform X1 [K00922; EC 2.7.1.153]
  PIK3CB (100051753): phosphatidylinositol 4,5-bisphosphate 3-kinase catalytic subunit beta isoform [K00922; EC 2.7.1.153]
  PIK3CA (100058141): phosphatidylinositol 4,5-bisphosphate 3-kinase catalytic subunit alpha isoform isoform X1 [K00922; EC 2.7.1.153]
  PLPP3 (100049896): phospholipid phosphatase 3 isoform X1 [K01080; EC 3.1.3.4, 3.1.3.113, 3.1.3.114, 3.1.3.115]
  PLPP1 (100062257): phospholipid phosphatase 1 isoform X2 [K01080; EC 3.1.3.4, 3.1.3.113, 3.1.3.114, 3.1.3.115]
  PLPP2 (100147309): phospholipid phosphatase 2 isoform X1 [K01080; EC 3.1.3.4, 3.1.3.113, 3.1.3.114, 3.1.3.115]
  PLD1 (100057774): phospholipase D1 [K01115; EC 3.1.4.4]
  PLD2 (100072863): phospholipase D2 isoform X1 [K01115; EC 3.1.4.4]
  PLCG1 (100070545): 1-phosphatidylinositol 4,5-bisphosphate phosphodiesterase gamma-1 isoform X3 [K01116; EC 3.1.4.11]
  F2 (100057521): prothrombin [K01313; EC 3.4.21.5]
  DNM3 (100060156): dynamin-3 isoform X1 [K01528; EC 3.6.5.5]
  DNM1 (100070282): dynamin-1 isoform X1 [K01528; EC 3.6.5.5]
  PIK3R1 (100050227): phosphatidylinositol 3-kinase regulatory subunit alpha isoform X3 [K02649]
  PIK3R3 (100052122): phosphatidylinositol 3-kinase regulatory subunit gamma isoform X1 [K02649]
  PIK3R2 (100146348): phosphatidylinositol 3-kinase regulatory subunit beta [K02649]
  PRKCA (100063318): protein kinase C alpha type isoform X1 [K02677; EC 2.7.11.13]
  HRAS (100055481): GTPase HRas isoform X1 [K02833]
  SOS1 (100053889): son of sevenless homolog 1 isoform X1 [K03099]
  SOS2 (100066282): son of sevenless homolog 2 isoform X1 [K03099]
  F2R (100073278): proteinase-activated receptor 1 isoform X2 [K03914]
  AGTR1 (100059005): type-1 angiotensin II receptor [K04166]
  LOC100058291 (100058291): C-X-C chemokine receptor type 2 [K04175]
  AVPR1A (100056176): vasopressin V1a receptor [K04226]
  AVPR1B (100055260): vasopressin V1b receptor [K04227]
  AVPR2 (100059066): vasopressin V2 receptor isoform X1 [K04228]
  PTGFR (100009714): prostaglandin F2-alpha receptor [K04262]
  LPAR6 (100629781): lysophosphatidic acid receptor 6 [K04273]
  LPAR4 (100071749): lysophosphatidic acid receptor 4 [K04275]
  LPAR1 (100053797): lysophosphatidic acid receptor 1 [K04289]
  LPAR2 (102147510): lysophosphatidic acid receptor 2 [K04291]
  LPAR3 (100052775): lysophosphatidic acid receptor 3 [K04294]
  GNA12 (100060005): guanine nucleotide-binding protein subunit alpha-12 [K04346]
  RAPGEF4 (100064121): rap guanine nucleotide exchange factor 4 isoform X1 [K04351]
  EGF (106782874): pro-epidermal growth factor isoform X1 [K04357]
  PDGFA (100055086): platelet-derived growth factor subunit A isoform X1 [K04359]
  EGFR (100067755): epidermal growth factor receptor isoform X1 [K04361; EC 2.7.10.1]
  PDGFRA (100059815): platelet-derived growth factor receptor alpha [K04363; EC 2.7.10.1]
  GRB2 (100051866): growth factor receptor-bound protein 2 [K04364]
  RAF1 (100051110): RAF proto-oncogene serine/threonine-protein kinase isoform X1 [K04366; EC 2.7.11.1]
  MAP2K1 (100065996): dual specificity mitogen-activated protein kinase kinase 1 isoform X2 [K04368; EC 2.7.12.2]
  MAP2K2 (100063190): dual specificity mitogen-activated protein kinase kinase 2 [K04369; EC 2.7.12.2]
  MAPK1 (100057701): mitogen-activated protein kinase 1 isoform X2 [K04371; EC 2.7.11.24]
  MAPK3 (100066173): mitogen-activated protein kinase 3 [K04371; EC 2.7.11.24]
  AKT3 (100054961): RAC-gamma serine/threonine-protein kinase isoform X1 [K04456; EC 2.7.11.1]
  AKT1 (100061130): RAC-alpha serine/threonine-protein kinase isoform X1 [K04456; EC 2.7.11.1]
  AKT2 (100064671): RAC-beta serine/threonine-protein kinase [K04456; EC 2.7.11.1]
  RHOA (100053343): transforming protein RhoA [K04513]
  INS (111776000): insulin [K04526]
  INSR (100066248): insulin receptor isoform X1 [K04527; EC 2.7.10.1]
  GRM1 (100060603): metabotropic glutamate receptor 1 isoform X3 [K04603]
  GRM5 (100060364): metabotropic glutamate receptor 5 isoform X1 [K04604]
  GRM2 (100052178): metabotropic glutamate receptor 2 [K04605]
  GRM3 (100049918): metabotropic glutamate receptor 3 [K04606]
  GRM4 (100061879): metabotropic glutamate receptor 4 isoform X1 [K04607]
  GRM6 (100067731): metabotropic glutamate receptor 6 [K04608]
  GRM7 (100052696): metabotropic glutamate receptor 7 isoform X2 [K04609]
  GRM8 (100071655): metabotropic glutamate receptor 8 isoform X1 [K04610]
  100050675: neuroendocrine secretory protein 55 [K04632]
  GNAS (100056464): guanine nucleotide-binding protein G(s) subunit alpha isoform X1 [K04632]
  GNA13 (100062972): guanine nucleotide-binding protein subunit alpha-13 [K04639]
  SPHK2 (100054066): sphingosine kinase 2 isoform X3 [K04718; EC 2.7.1.91]
  SPHK1 (100058875): sphingosine kinase 1 isoform X2 [K04718; EC 2.7.1.91]
  CXCR2 (100055552): C-X-C chemokine receptor type 2 isoform X1 [K05050]
  PDGFRB (100071665): platelet-derived growth factor receptor beta isoform X2 [K05089; EC 2.7.10.1]
  KIT (100009704): mast/stem cell growth factor receptor Kit precursor [K05091; EC 2.7.10.1]
  AVP (100066842): LOW QUALITY PROTEIN: oxytocin-neurophysin 1 [K05242]
  PDGFD (100061488): platelet-derived growth factor D isoform X1 [K05450]
  PDGFC (100062015): platelet-derived growth factor C isoform X2 [K05450]
  KITLG (100034127): kit ligand precursor [K05461]
  FYN (102149085): tyrosine-protein kinase Fyn isoform X1 [K05703; EC 2.7.10.2]
  SYK (100063383): tyrosine-protein kinase SYK isoform X3 [K05855; EC 2.7.10.2]
  PLCB4 (100051485): 1-phosphatidylinositol 4,5-bisphosphate phosphodiesterase beta-4 isoform X1 [K05858; EC 3.1.4.11]
  PLCB1 (100051558): 1-phosphatidylinositol 4,5-bisphosphate phosphodiesterase beta-1 isoform X1 [K05858; EC 3.1.4.11]
  PLCB3 (100055407): 1-phosphatidylinositol 4,5-bisphosphate phosphodiesterase beta-3 [K05858; EC 3.1.4.11]
  PLCB2 (100057315): 1-phosphatidylinositol 4,5-bisphosphate phosphodiesterase beta-2 isoform X1 [K05858; EC 3.1.4.11]
  PLCG2 (100055670): 1-phosphatidylinositol 4,5-bisphosphate phosphodiesterase gamma-2 isoform X2 [K05859; EC 3.1.4.11]
  PTK2B (100054547): protein-tyrosine kinase 2-beta isoform X1 [K05871; EC 2.7.10.2]
  SHC1 (100063053): SHC-transforming protein 1 isoform X2 [K06279]
  100146643: immunoglobulin epsilon heavy chain [K06856]
  MTOR (100051341): serine/threonine-protein kinase mTOR isoform X3 [K07203; EC 2.7.11.1]
  TSC1 (100066615): hamartin isoform X1 [K07206]
  TSC2 (100065679): tuberin isoform X2 [K07207]
  RHEB (100064440): GTP-binding protein Rheb [K07208]
  PTPN11 (100056857): tyrosine-protein phosphatase non-receptor type 11 isoform X1 [K07293; EC 3.1.3.48]
  100146191: tyrosine-protein phosphatase non-receptor type 11 isoform X1 [K07293; EC 3.1.3.48]
  100051785: LOW QUALITY PROTEIN: GTPase KRas-like [K07827]
  KRAS (100064473): GTPase KRas isoform X1 [K07827]
  NRAS (100059469): GTPase NRas [K07828]
  RRAS (100055781): ras-related protein R-Ras [K07829]
  RRAS2 (100071586): ras-related protein R-Ras2 isoform X1 [K07830]
  MRAS (100064781): ras-related protein M-Ras isoform X1 [K07831]
  RALA (100051360): ras-related protein Ral-A [K07834]
  RALB (100060199): ras-related protein Ral-B isoform X1 [K07835]
  ARF2 (100049809): ADP-ribosylation factor 4 [K07937]
  ARF1 (100060911): ADP-ribosylation factor 1 [K07937]
  ARF6 (100065920): ADP-ribosylation factor 6 [K07941]
  FCER1G (100034137): high affinity immunoglobulin epsilon receptor subunit gamma precursor [K07983]
  LOC106782043 (106782043): high affinity immunoglobulin epsilon receptor subunit gamma [K07983]
  RAPGEF3 (100050541): rap guanine nucleotide exchange factor 3 isoform X2 [K08014]
  ADCY1 (100065563): adenylate cyclase type 1 [K08041; EC 4.6.1.1]
  ADCY2 (100071337): adenylate cyclase type 2 isoform X1 [K08042; EC 4.6.1.1]
  ADCY3 (100055961): adenylate cyclase type 3 [K08043; EC 4.6.1.1]
  ADCY4 (100054305): adenylate cyclase type 4 isoform X1 [K08044; EC 4.6.1.1]
  ADCY5 (100070498): adenylate cyclase type 5 [K08045; EC 4.6.1.1]
  ADCY6 (100051295): adenylate cyclase type 6 isoform X2 [K08046; EC 4.6.1.1]
  ADCY7 (100058891): adenylate cyclase type 7 isoform X1 [K08047; EC 4.6.1.1]
  ADCY8 (100057796): adenylate cyclase type 8 isoform X1 [K08048; EC 4.6.1.1]
  ADCY9 (100066046): adenylate cyclase type 9 [K08049; EC 4.6.1.1]
  FCER1A (100057308): high affinity immunoglobulin epsilon receptor subunit alpha precursor [K08089]
  MS4A2 (100033954): high affinity immunoglobulin epsilon receptor subunit beta isoform X1 [K08090]
  GAB2 (100062877): GRB2-associated-binding protein 2 [K08091]
  LPAR5 (100147585): lysophosphatidic acid receptor 5 [K08390]
  100052576: ral guanine nucleotide dissociation stimulator [K08732]
  100054137: ral guanine nucleotide dissociation stimulator [K08732]
  100056032: ral guanine nucleotide dissociation stimulator [K08732]
  100063871: ral guanine nucleotide dissociation stimulator [K08732]
  RALGDS (100069402): ral guanine nucleotide dissociation stimulator isoform X1 [K08732]
  102147367: ral guanine nucleotide dissociation stimulator [K08732]
  102148588: ral guanine nucleotide dissociation stimulator [K08732]
  102149317: ral guanine nucleotide dissociation stimulator [K08732]
  102149416: ral guanine nucleotide dissociation stimulator [K08732]
  102149785: ral guanine nucleotide dissociation stimulator [K08732]
  102150685: ral guanine nucleotide dissociation stimulator [K08732]
  106780978: ral guanine nucleotide dissociation stimulator [K08732]
  106781089: ral guanine nucleotide dissociation stimulator [K08732]
  106781151: ral guanine nucleotide dissociation stimulator [K08732]
  106781162: ral guanine nucleotide dissociation stimulator [K08732]
  GAB1 (100062924): GRB2-associated-binding protein 1 isoform X2 [K09593]
  AGT (100065526): angiotensinogen [K09821]
  CXCL8 (100037400): interleukin-8 precursor [K10030]
  AGPAT1 (100059501): 1-acyl-sn-glycerol-3-phosphate acyltransferase alpha [K13509; EC 2.3.1.51]
  AGPAT2 (100068797): 1-acyl-sn-glycerol-3-phosphate acyltransferase beta isoform X1 [K13509; EC 2.3.1.51]
  AGPAT4 (100050454): 1-acyl-sn-glycerol-3-phosphate acyltransferase delta isoform X2 [K13523; EC 2.3.1.51, 2.3.1.-]
  AGPAT3 (100057170): 1-acyl-sn-glycerol-3-phosphate acyltransferase gamma [K13523; EC 2.3.1.51, 2.3.1.-]
  PLA2G4A (100033889): cytosolic phospholipase A2 [K16342; EC 3.1.1.4]
  PLA2G4F (100071016): cytosolic phospholipase A2 zeta isoform X1 [K16342; EC 3.1.1.4]
  PLA2G4D (100071025): cytosolic phospholipase A2 delta [K16342; EC 3.1.1.4]
  PLA2G4E (100071038): cytosolic phospholipase A2 epsilon [K16342; EC 3.1.1.4]
  PLA2G4B (100071062): cytosolic phospholipase A2 beta [K16342; EC 3.1.1.4]
  PDGFB (100070283): platelet-derived growth factor subunit B isoform X1 [K17386]
  SHC2 (100146209): SHC-transforming protein 2 [K17447]
  SHC3 (100061926): SHC-transforming protein 3 [K17448]
  SHC4 (100055699): SHC-transforming protein 4 [K17449]
  CYTH2 (100053821): cytohesin-2 isoform X1 [K18441]
  CYTH1 (100057600): cytohesin-1 isoform X1 [K18441]
  CYTH3 (100061994): cytohesin-3 isoform X3 [K18441]
  CYTH4 (100069735): cytohesin-4 isoform X2 [K18441]
  AGPAT5 (100063996): 1-acyl-sn-glycerol-3-phosphate acyltransferase epsilon isoform X1 [K19007; EC 2.3.1.51]
  PIK3CG (100050532): phosphatidylinositol 4,5-bisphosphate 3-kinase catalytic subunit gamma isoform isoform X1 [K21289; EC 2.7.1.153]
  PIK3R6 (100062779): phosphoinositide 3-kinase regulatory subunit 6 isoform X1 [K21290]
  PIK3R5 (100062810): phosphoinositide 3-kinase regulatory subunit 5 isoform X3 [K21290]
  DNM2 (100057627): dynamin-2 isoform X1 [K23484; EC 3.6.5.5]
